EMBL GEMs Syntrophomonas wolfei subsp wolfei str Goettingen G311: Glycolysis / Gluconeogenesis
Organism: Syntrophomonas wolfei subsp wolfei str Goettingen G311
15 reactions and 15 genes.
The model file names no subsystems; reactions are grouped by the subsystem or pathway that their identifiers have in BiGG, VMH, KEGG or MetaCyc, so a group may be only a fragment of its pathway.

1. Alcohol dehydrogenase (ethanol, NADP) (ALCD2y), EC 1.1.1.1, 1.1.1.184, 1.1.1.2
   Ethanol + NADP+ <-> Acetaldehyde + H+ + NADPH  (cytosol)
   Genes: WP_011641122.1

2. Enolase (ENO), EC 4.2.1.11
   D-Glycerate 2-phosphate <-> H2O + Phosphoenolpyruvate  (cytosol)
   Genes: WP_011639733.1

3. Pyruvate kinase (PYK), EC 2.7.1.40
   ADP + H+ + Phosphoenolpyruvate -> ATP + Pyruvate  (cytosol)
   Genes: WP_011641426.1

4. Glycine-cleavage complex (GCCc), EC 1.8.1.4
   NAD+ + Dihydrolipolprotein -> H+ + NADH + Lipoylprotein  (cytosol)
   Genes: WP_011641366.1

5. Phosphoglycerate mutase (PGM), EC 5.4.2.12
   D-Glycerate 2-phosphate <-> 3-Phospho-D-glycerate  (cytosol)
   Genes: WP_011639732.1 or WP_011640355.1 or WP_011640709.1

6. Phosphoglycerate kinase (PGK), EC 2.7.2.3
   3-Phospho-D-glycerate + ATP <-> 3-Phospho-D-glyceroyl phosphate + ADP  (cytosol)
   Genes: WP_011639730.1

7. Glyceraldehyde-3-phosphate dehydrogenase (GAPD), EC 1.2.1.59
   Glyceraldehyde 3-phosphate + NAD+ + Phosphate <-> 3-Phospho-D-glyceroyl phosphate + H+ + NADH  (cytosol)
   Genes: WP_011639729.1

8. Glyceraldehyde-3-phosphate dehydrogenase (NAD(P)+) (phosphorylating) (GAPDi_nadp), EC 1.2.1.59
   3-Phospho-D-glyceroyl phosphate + H+ + NADPH -> Glyceraldehyde 3-phosphate + NADP+ + Phosphate  (cytosol)
   Genes: WP_011639729.1

9. Fructose-bisphosphate aldolase (FBA), EC 4.1.2.13
   D-Fructose 1,6-bisphosphate <-> Dihydroxyacetone phosphate + Glyceraldehyde 3-phosphate  (cytosol)
   Genes: WP_011641784.1

10. Triose-phosphate isomerase (TPI), EC 5.3.1.1
   Dihydroxyacetone phosphate <-> Glyceraldehyde 3-phosphate  (cytosol)
   Genes: WP_011639730.1 or WP_011639731.1

11. Fructose-bisphosphatase (FBP), EC 3.1.3.11
   D-Fructose 1,6-bisphosphate + H2O -> D-Fructose 6-phosphate + Phosphate  (cytosol)
   Genes: WP_011641782.1

12. Phosphofructokinase (PFK), EC 2.7.1.11
   ATP + D-Fructose 6-phosphate -> ADP + D-Fructose 1,6-bisphosphate + H+  (cytosol)
   Genes: WP_011641427.1 or WP_041427849.1

13. Glucose-6-phosphate isomerase (PGI), EC 5.3.1.9
   D-Glucose 6-phosphate <-> D-Fructose 6-phosphate  (cytosol)

14. Glucose-6-phosphate phosphatase (G6PP), EC 3.1.3.9
   D-Glucose 6-phosphate + H2O -> D-Glucose + Phosphate  (cytosol)

15. Hexokinase (D-glucose:ATP) (HEX1), EC 2.7.1.2
   ATP + D-Glucose -> ADP + D-Glucose 6-phosphate + H+  (cytosol)
   Genes: WP_049750078.1